# cell > division;protein > postranslational modification > kinase;protein

Organism: Chlamydomonas reinhardtii
Source: MapMan bin assignment (MapMan 3, JGI v5.5)

cell > division;protein > postranslational modification > kinase;protein > postranslational modification (3):
- CHLRE_07g355250v5 (uncharacterized protein)
- CHLRE_07g355400v5 (uncharacterized protein)
- CHLRE_08g372550v5 (uncharacterized protein)

Parent bin: cell > division;protein > postranslational modification
Child terms with annotated genes: cell > division;protein > postranslational modification > kinase;protein > postranslational modification (3)
